Cysteine biosynthesis in Desulfurella acetivorans A63

Genome GCA_000517565.1 (Campylobacterota); 2 of 8 orthologous groups present.

- CysE, Serine acetyltransferase (COG1045; EC 2.3.1.30): DESACE_04880 (AHF97069.1, 251 aa)
- CysK, Cysteine synthase (COG0031; EC 2.5.1.47): DESACE_07340 (AHF97364.1, 306 aa)
Not found in this genome: CysN (COG2895), MET3 (COG2046), CysC (COG0529), CysH (COG0175), CysJ (COG0369), CysI (COG0155)
